EMBL GEMs Jatrophihabitans endophyticus DSM 45627: Phosphate and sulfur
Organism: Jatrophihabitans endophyticus DSM 45627
7 reactions and 1 gene.
The model file names no subsystems; reactions are grouped by the subsystem or pathway that their identifiers have in BiGG, VMH, KEGG or MetaCyc, so a group may be only a fragment of its pathway.

- O2 + Ethanesulfonate + Flavin mononucleotide reduced -> Acetaldehyde + FMN + H+ + H2O + Sulfite in the cytosol. FMN dependent monooxygenase  ethanesulfonate, encoded by WP_073386429.1.
- Methanesulfonate + O2 + Flavin mononucleotide reduced -> Formaldehyde + FMN + H+ + H2O + Sulfite in the cytosol. FmnRD dependent monooxygenase  methanesulfonate, encoded by WP_073386429.1.
- O2 + Butanesulfonate + Flavin mononucleotide reduced -> Butanal + FMN + H+ + H2O + Sulfite in the cytosol. FMN dependent monooxygenase  butanesulfonate, encoded by WP_073386429.1.
- O2 + Flavin mononucleotide reduced + Hexanesulfonate -> FMN + H+ + H2O + Sulfite + Hexanal in the cytosol. FMN dependent monooxygenase  hexanesulfonate, encoded by WP_073386429.1.
- O2 + Taurine + Flavin mononucleotide reduced -> FMN + H+ + H2O + Sulfite + Aminoacetaldehyde in the cytosol. FMN dependent monooxygenase  taurine, encoded by WP_073386429.1.
- O2 + Flavin mononucleotide reduced + Sulfoacetate -> FMN + Glyoxylate + H+ + H2O + Sulfite in the cytosol. FMN dependent monooxygenase  sulfoacetate, encoded by WP_073386429.1.
- O2 + Flavin mononucleotide reduced + Isethionate -> FMN + Glycolaldehyde + H+ + H2O + Sulfite in the cytosol. FMN dependent monooxygenase  isethionate, encoded by WP_073386429.1.